# Thbs2
Organism: Mus musculus (translated from human by orthology)
Identifier: Q03350
Protein name: Thrombospondin-2

Regulation collected from pathway and interaction resources:
1. Fgf2 (Fibroblast growth factor 2) acts on Thbs2 [Cellinker; PMID 30168023]
2. Hoxb7 (Homeobox protein Hox-B7) represses transcription of Thbs2 [TRRUST, DoRothEA confidence D; PMID 21183939]
3. Myc (Myc proto-oncogene protein) regulates transcription of Thbs2 [ENCODE-proximal, HTRIdb; PMID 18414489]
4. Binding partners, no direction known: Mmp2 [HPRD, Lit-BM-17; PMID 10900205]; Thbs2 [HINT, HPRD; PMID 1459996, 8463250]